# Nonribosomal peptide structures - Halapricum desulfuricans
KEGG pathway hds01054
Organism: Halapricum desulfuricans (Prokaryotes > Archaea > Methanobacteriota > Halapricum)
Projected from a reference pathway through KEGG orthologs, so not all of it need apply to this organism.
Class: Metabolism > Metabolism of terpenoids and polyketides

## Genes
- racX (HSR122_2228): Aspartate racemase [K01779; EC 5.1.1.13]
